# Vradi08g11790 targets

Organism: Vigna radiata
Source: PlantRegMap
Method: promoter motif matches that lie in conserved elements or pass the FunTFBS conservation filter

Targets with a functional binding site (FunTFBS) (81):
Vradi08g11160, Vradi03g09590, Vradi0308s00030, Vradi08g02280, Vradi03g03020, Vradi11g08250, Vradi08g12780, Vradi03g08200, Vradi05g20340, Vradi09g05630, Vradi02g06650, Vradi06g04170, Vradi05g23200, Vradi02g02170, Vradi07g07680, Vradi08g08270, Vradi05g02290, Vradi04g03630, Vradi0292s00150, Vradi08g18800, Vradi0153s00440, Vradi0007s00850, Vradi08g20580, Vradi11g03680, Vradi02g05920,
Vradi09g08230, Vradi10g02420, Vradi06g16650, Vradi05g11910, Vradi02g12400, Vradi05g15430, Vradi07g19400, Vradi0335s00020, Vradi0179s00100, Vradi01g04340, Vradi07g15620, Vradi07g21760, Vradi0239s00050, Vradi04g04500, Vradi01g01650, Vradi0390s00050, Vradi02g04290, Vradi04g09860, Vradi01g03350, Vradi05g19620, Vradi06g05100, Vradi07g20100, Vradi0129s00090, Vradi07g24110, Vradi02g02010,
Vradi07g15150, Vradi05g08460, Vradi07g26860, Vradi05g10380, Vradi07g13290, Vradi11g11020, Vradi06g04110, Vradi0293s00010, Vradi05g14840, Vradi07g13280, Vradi0048s00590, Vradi02g08230, Vradi08g12790, Vradi07g25370, Vradi06g11520, Vradi04g07530, Vradi11g02530, Vradi07g18980, Vradi11g04870, Vradi07g15410, Vradi09g03700, Vradi10g12630, Vradi09g01270, Vradi10g13400, Vradi11g00610,
Vradi07g16260, Vradi05g09590, Vradi03g07160, Vradi11g05710, Vradi08g03180, Vradi07g09880

Targets with a motif in a conserved element (281):
Vradi04g02000, Vradi07g11800, Vradi07g30270, Vradi10g03150, Vradi05g00260, Vradi09g09240, Vradi0083s00380, Vradi11g01780, Vradi07g05310, Vradi10g12550, Vradi0023s00150, Vradi05g04500, Vradi11g07820, Vradi02g12830, Vradi09g03080, Vradi05g19550, Vradi0100s00390, Vradi02g01690, Vradi11g12290, Vradi01g06100, Vradi05g19200, Vradi05g01810, Vradi07g27810, Vradi02g12230, Vradi01g14540,
Vradi0048s00450, Vradi06g05060, Vradi06g00510, Vradi05g23380, Vradi08g16370, Vradi04g09670, Vradi08g20800, Vradi07g08890, Vradi10g12060, Vradi03g03830, Vradi0086s00070, Vradi05g08160, Vradi0297s00050, Vradi05g08640, Vradi10g03780, Vradi10g02880, Vradi09g09460, Vradi0367s00030, Vradi11g08600, Vradi0223s00430, Vradi07g29110, Vradi10g11350, Vradi11g08690, Vradi11g08360, Vradi08g00040,
Vradi10g10010, Vradi06g00660, Vradi06g02120, Vradi07g00880, Vradi05g05820, Vradi0259s00090, Vradi11g01220, Vradi05g02870, Vradi0095s00150, Vradi06g01160, Vradi11g05580, Vradi09g06950, Vradi06g15010, Vradi11g06170, Vradi07g19380, Vradi11g03740, Vradi07g05070, Vradi01g04170, Vradi01g06660, Vradi05g11150, Vradi11g07660, Vradi02g11830, Vradi0051s00180, Vradi04g08860, Vradi04g04030,
Vradi03g06790, Vradi0222s00120, Vradi0215s00220, Vradi07g29950, Vradi07g28820, Vradi07g23090, Vradi09g07610, Vradi06g15960, Vradi0215s00230, Vradi11g05020, Vradi08g01750, Vradi11g11480, Vradi01g04730, Vradi11g03720, Vradi0023s00370, Vradi0238s00120, Vradi0281s00040, Vradi0179s00130, Vradi05g01920, Vradi0184s00310, Vradi07g09510, Vradi05g02690, Vradi0264s00180, Vradi07g24980, Vradi05g12240,
Vradi0268s00110, Vradi05g18090, Vradi02g02140, Vradi05g15240, Vradi0315s00070, Vradi07g28750, Vradi06g05850, Vradi07g02930, Vradi01g14450, Vradi01g11140, Vradi03g02220, Vradi02g03290, Vradi02g11390, Vradi04g03350, Vradi06g16720, Vradi0160s00280, Vradi05g06530, Vradi08g16180, Vradi05g14410, Vradi06g03760, Vradi07g05320, Vradi02g00540, Vradi10g11450, Vradi07g27500, Vradi02g04990,
Vradi06g09710, Vradi10g09130, Vradi07g10810, Vradi0413s00010, Vradi0198s00240, Vradi07g12200, Vradi08g06170, Vradi05g00170, Vradi11g01180, Vradi08g11410, Vradi11g13130, Vradi11g07140, Vradi06g07630, Vradi05g21900, Vradi10g09050, Vradi08g21550, Vradi0443s00040, Vradi03g03420, Vradi06g04540, Vradi10g07410, Vradi03g08620, Vradi06g14350, Vradi05g16360, Vradi03g00070, Vradi02g12870,
Vradi06g15030, Vradi10g12210, Vradi07g27980, Vradi05g19940, Vradi08g14930, Vradi11g08930, Vradi07g29460, Vradi03g00780, Vradi02g12110, Vradi10g04540, Vradi0184s00130, Vradi03g04900, Vradi0051s00430, Vradi07g20410, Vradi07g01140, Vradi05g20400, Vradi08g21360, Vradi07g17890, Vradi10g09400, Vradi03g08310, Vradi07g05770, Vradi02g05930, Vradi07g29540, Vradi07g12910, Vradi05g22880,
Vradi07g09500, Vradi06g02520, Vradi09g05130, Vradi0165s00140, Vradi11g05760, Vradi08g17170, Vradi07g27750, Vradi0390s00020, Vradi11g02660, Vradi03g00900, Vradi07g13200, Vradi07g28370, Vradi02g07510, Vradi08g14070, Vradi05g08130, Vradi01g03470, Vradi07g27110, Vradi0007s00130, Vradi11g00910, Vradi07g24970, Vradi05g02440, Vradi08g15220, Vradi04g05130, Vradi11g05130, Vradi05g08170,
Vradi06g12350, Vradi10g00930, Vradi06g01170, Vradi01g10500, Vradi10g03110, Vradi0365s00030, Vradi01g04470, Vradi08g21210, Vradi0189s00020, Vradi03g00250, Vradi04g01770, Vradi02g01380, Vradi10g10530, Vradi06g05200, Vradi02g08900, Vradi0184s00330, Vradi02g12280, Vradi0131s00050, Vradi0179s00330, Vradi06g00860, Vradi07g15190, Vradi11g07150, Vradi04g10210, Vradi07g27090, Vradi07g02720,
Vradi02g03360, Vradi11g01620, Vradi07g04480, Vradi0149s00290, Vradi01g04660, Vradi0335s00050, Vradi06g01990, Vradi06g08950, Vradi03g01580, Vradi11g09870, Vradi08g17270, Vradi05g11180, Vradi0122s00310, Vradi03g08070, Vradi09g01190, Vradi03g03160, Vradi0070s00430, Vradi0393s00070, Vradi0086s00550, Vradi02g07070, Vradi04g03020, Vradi05g16460, Vradi10g07980, Vradi07g12230, Vradi0091s00200,
Vradi02g03670, Vradi03g06410, Vradi05g12690, Vradi01g03290, Vradi02g14430, Vradi05g20410, Vradi09g05490, Vradi09g05560, Vradi07g09810, Vradi0111s00070, Vradi10g01270, Vradi07g17430, Vradi0043s00540, Vradi05g08520, Vradi07g30810, Vradi07g23490, Vradi06g09750, Vradi02g13710, Vradi08g17920, Vradi10g02120, Vradi07g00550, Vradi0223s00010, Vradi06g04140, Vradi0165s00040, Vradi0183s00150,
Vradi09g00580, Vradi08g08900, Vradi0361s00090, Vradi0180s00210, Vradi01g11960, Vradi05g14570
